AGORA2 Roseomonas cervicalis ATCC 49957: Transport, periplasmatic (part 2 of 2)
Organism: Roseomonas cervicalis ATCC 49957
287 reactions.

145. Glycyl-L-glutamate transport via ABC system, periplasmatic
   ATP [cytosol] + Glycyl-L-glutamate [periplasm] + H2O [cytosol] -> ADP [cytosol] + Glycyl-L-glutamate [cytosol] + H+ [cytosol] + phosphate [cytosol]

146. Glycylleucine diffusion extracellular to periplasm
   Glycylleucine [extracellular space] <-> Glycylleucine [periplasm]

147. Transport of Glycylleucine by the Apical Pept1 Amino Acid Transporters, periplasmatic
   Glycylleucine [periplasm] + H+ [periplasm] -> Glycylleucine [cytosol] + H+ [cytosol]

148. Glycyl-L-methionine diffusion extracellular to periplasm
   Glycyl-L-methionine [extracellular space] <-> Glycyl-L-methionine [periplasm]

149. Glycyl-L-methionine transport via ABC system, periplasmatic
   ATP [cytosol] + Glycyl-L-methionine [periplasm] + H2O [cytosol] -> ADP [cytosol] + Glycyl-L-methionine [cytosol] + H+ [cytosol] + phosphate [cytosol]

150. Glycylphenylalanine diffusion extracellular to periplasm
   Glycylphenylalanine [extracellular space] <-> Glycylphenylalanine [periplasm]

151. Glycyl-L-phenylalanine transport via ABC system, periplasmatic
   ATP [cytosol] + Glycylphenylalanine [periplasm] + H2O [cytosol] -> ADP [cytosol] + Glycylphenylalanine [cytosol] + H+ [cytosol] + phosphate [cytosol]

152. Glycylproline diffusion extracellular to periplasm
   Glycylproline [extracellular space] <-> Glycylproline [periplasm]

153. Glycyl-L-proline transport via ABC system, periplasmatic
   ATP [cytosol] + Glycylproline [periplasm] + H2O [cytosol] -> ADP [cytosol] + Glycylproline [cytosol] + H+ [cytosol] + phosphate [cytosol]

154. Glycyl-L-tyrosine diffusion extracellular to periplasm
   Glycyl-L-tyrosine [extracellular space] <-> Glycyl-L-tyrosine [periplasm]

155. Glycyl-L-tyrosine transport via ABC system, periplasmatic
   ATP [cytosol] + Glycyl-L-tyrosine [periplasm] + H2O [cytosol] -> ADP [cytosol] + Glycyl-L-tyrosine [cytosol] + H+ [cytosol] + phosphate [cytosol]

156. Water diffusion extracellular to periplasm
   H2O [extracellular space] <-> H2O [periplasm]

157. H2O Transport via Diffusion, periplasmatic
   H2O [periplasm] <-> H2O [cytosol]

158. hexanesulfonate diffusion extracellular to periplasm
   hexanesulfonate [extracellular space] <-> hexanesulfonate [periplasm]

159. hexanesulfonate transport via ABC system, periplasmatic
   ATP [cytosol] + H2O [cytosol] + hexanesulfonate [periplasm] -> ADP [cytosol] + H+ [cytosol] + hexanesulfonate [cytosol] + phosphate [cytosol]

160. Mercury (Hg+2) ABC transporter, periplasmatic
   ATP [cytosol] + H2O [cytosol] + Hg2+ [cytosol] -> ADP [cytosol] + H+ [cytosol] + Hg2+ [periplasm] + phosphate [cytosol]

161. Hg2+ diffusion extracellular to periplasm
   Hg2+ [extracellular space] <-> Hg2+ [periplasm]

162. L-histidine diffusion extracellular to periplasm
   L-histidine [extracellular space] <-> L-histidine [periplasm]

163. L-histidine transport via ABC system, periplasmatic, EC 3.6.3.21
   ATP [cytosol] + H2O [cytosol] + L-histidine [periplasm] -> ADP [cytosol] + H+ [cytosol] + L-histidine [cytosol] + phosphate [cytosol]

164. Hypoxanthine diffusion extracellular to periplasm
   Hypoxanthine [extracellular space] <-> Hypoxanthine [periplasm]

165. Hypoxanthine transport irreversible, periplasmatic
   Hypoxanthine [periplasm] -> Hypoxanthine [cytosol]

166. proton diffusion extracellular to periplasm
   H+ [extracellular space] <-> H+ [periplasm]

167. L-isoleucine diffusion extracellular to periplasm
   L-isoleucine [extracellular space] <-> L-isoleucine [periplasm]

168. L-isoleucine transport via ABC system, periplasmatic
   ATP [cytosol] + H2O [cytosol] + L-isoleucine [periplasm] -> ADP [cytosol] + H+ [cytosol] + L-isoleucine [cytosol] + phosphate [cytosol]

169. Inosine diffusion extracellular to periplasm
   Inosine [extracellular space] <-> Inosine [periplasm]

170. Inosine Transport in via Proton Symport, Reversible, periplasmatic
   H+ [periplasm] + Inosine [periplasm] <-> H+ [cytosol] + Inosine [cytosol]

171. Isethionic acid diffusion extracellular to periplasm
   Isethionic acid [extracellular space] <-> Isethionic acid [periplasm]

172. isethionate transport via ABC system, periplasmatic
   ATP [cytosol] + H2O [cytosol] + Isethionic acid [periplasm] -> ADP [cytosol] + H+ [cytosol] + Isethionic acid [cytosol] + phosphate [cytosol]

173. L-cysteate(1-) diffusion extracellular to periplasm
   L-cysteate(1-) [extracellular space] <-> L-cysteate(1-) [periplasm]

174. L-cysteate transport via ABC system, periplasmatic
   L-cysteate(1-) [periplasm] + ATP [cytosol] + H2O [cytosol] -> L-cysteate(1-) [cytosol] + ADP [cytosol] + H+ [cytosol] + phosphate [cytosol]

175. L-leucine diffusion extracellular to periplasm
   L-leucine [extracellular space] <-> L-leucine [periplasm]

176. L-leucine transport via ABC system, periplasmatic
   ATP [cytosol] + H2O [cytosol] + L-leucine [periplasm] -> ADP [cytosol] + H+ [cytosol] + L-leucine [cytosol] + phosphate [cytosol]

177. Maltohexaose diffusion extracellular to periplasm
   Maltohexaose [extracellular space] <-> Maltohexaose [periplasm]

178. maltohexaose transport via ABC system, periplasmatic
   ATP [cytosol] + H2O [cytosol] + Maltohexaose [periplasm] -> ADP [cytosol] + H+ [cytosol] + Maltohexaose [cytosol] + phosphate [cytosol]

179. maltotriose diffusion extracellular to periplasm
   maltotriose [extracellular space] <-> maltotriose [periplasm]

180. Maltotriose transport via ABC system, periplasmatic, EC 3.6.3
   ATP [cytosol] + H2O [cytosol] + maltotriose [periplasm] -> ADP [cytosol] + H+ [cytosol] + maltotriose [cytosol] + phosphate [cytosol]

181. Maltose diffusion extracellular to periplasm
   Maltose [extracellular space] <-> Maltose [periplasm]

182. maltose transport via ABC system, periplasmatic, EC 3.6.3.19
   ATP [cytosol] + H2O [cytosol] + Maltose [periplasm] -> ADP [cytosol] + H+ [cytosol] + Maltose [cytosol] + phosphate [cytosol]

183. maltose transport via PEP:Pyr PTS, periplasmatic
   Maltose [periplasm] + Phosphoenolpyruvate [cytosol] -> Maltose 6-phosphate [cytosol] + Pyruvate [cytosol]

184. (S)-malate(2-) diffusion extracellular to periplasm
   L-malate [extracellular space] <-> L-malate [periplasm]

185. na1[c]/malate symporter, periplasmatic
   L-malate [periplasm] + Sodium [periplasm] <-> L-malate [cytosol] + Sodium [cytosol]

186. L-malate reversible transport via proton symport, periplasmatic
   H+ [periplasm] + L-malate [periplasm] <-> H+ [cytosol] + L-malate [cytosol]

187. D-Mannose diffusion extracellular to periplasm
   D-Mannose [extracellular space] <-> D-Mannose [periplasm]

188. D-mannose transport via PEP:Pyr PTS, periplasmatic
   D-Mannose [periplasm] + Phosphoenolpyruvate [cytosol] -> D-Mannose 6-phosphate [cytosol] + Pyruvate [cytosol]

189. L-methionyl-L-alanine diffusion extracellular to periplasm
   L-methionyl-L-alanine [extracellular space] <-> L-methionyl-L-alanine [periplasm]

190. L-methionyl-L-alanine transport via ABC system, periplasmatic
   ATP [cytosol] + H2O [cytosol] + L-methionyl-L-alanine [periplasm] -> ADP [cytosol] + H+ [cytosol] + L-methionyl-L-alanine [cytosol] + phosphate [cytosol]

191. L-methionine-R-sulfoxide diffusion extracellular to periplasm
   L-methionine-R-sulfoxide [extracellular space] <-> L-methionine-R-sulfoxide [periplasm]

192. L-methionine R-oxide transport via ABC system, periplasmatic
   ATP [cytosol] + H2O [cytosol] + L-methionine-R-sulfoxide [periplasm] -> ADP [cytosol] + H+ [cytosol] + L-methionine-R-sulfoxide [cytosol] + phosphate [cytosol]

193. L-Methionine Sulfoxide diffusion extracellular to periplasm
   L-Methionine Sulfoxide [extracellular space] <-> L-Methionine Sulfoxide [periplasm]

194. L-methionine S-oxide transport via ABC system, periplasmatic
   ATP [cytosol] + H2O [cytosol] + L-Methionine Sulfoxide [periplasm] -> ADP [cytosol] + H+ [cytosol] + L-Methionine Sulfoxide [cytosol] + phosphate [cytosol]

195. D-Methionine diffusion extracellular to periplasm
   D-Methionine [extracellular space] <-> D-Methionine [periplasm]

196. D-methionine transport via ABC system, periplasmatic
   ATP [cytosol] + H2O [cytosol] + D-Methionine [periplasm] -> ADP [cytosol] + H+ [cytosol] + D-Methionine [cytosol] + phosphate [cytosol]

197. L-methionine diffusion extracellular to periplasm
   L-methionine [extracellular space] <-> L-methionine [periplasm]

198. L-methionine transport via ABC system, periplasmatic
   ATP [cytosol] + H2O [cytosol] + L-methionine [periplasm] -> ADP [cytosol] + H+ [cytosol] + L-methionine [cytosol] + phosphate [cytosol]

199. magnesium diffusion extracellular to periplasm
   magnesium [extracellular space] <-> magnesium [periplasm]

200. magnesium transport via ABC system, periplasmatic
   ATP [cytosol] + H2O [cytosol] + magnesium [periplasm] -> ADP [cytosol] + H+ [cytosol] + magnesium [cytosol] + phosphate [cytosol]

201. magnesium transport in/out via permease (no H+), periplasmatic
   magnesium [cytosol] <-> magnesium [periplasm]

202. Mn2+ diffusion extracellular to periplasm
   Mn2+ [extracellular space] <-> Mn2+ [periplasm]

203. manganese transport via ABC system, periplasmatic
   ATP [cytosol] + H2O [cytosol] + Mn2+ [periplasm] -> ADP [cytosol] + H+ [cytosol] + Mn2+ [cytosol] + phosphate [cytosol]

204. manganese transport in via proton symport, periplasmatic
   H+ [periplasm] + Mn2+ [periplasm] -> H+ [cytosol] + Mn2+ [cytosol]

205. D-Mannitol diffusion extracellular to periplasm
   D-Mannitol [extracellular space] <-> D-Mannitol [periplasm]

206. mannitol transport via PEP:Pyr PTS, periplasmatic
   D-Mannitol [periplasm] + Phosphoenolpyruvate [cytosol] -> D-Mannitol 1-phosphate [cytosol] + Pyruvate [cytosol]

207. 3-(n-Morpholino)Propanesulfonic Acid diffusion extracellular to periplasm
   3-(n-Morpholino)Propanesulfonic Acid [extracellular space] <-> 3-(n-Morpholino)Propanesulfonic Acid [periplasm]

208. MOPS transport via ABC system, periplasmatic
   ATP [cytosol] + H2O [cytosol] + 3-(n-Morpholino)Propanesulfonic Acid [periplasm] -> ADP [cytosol] + H+ [cytosol] + 3-(n-Morpholino)Propanesulfonic Acid [cytosol] + phosphate [cytosol]

209. Menaquinone 7 diffusion extracellular to periplasm
   Menaquinone 7 [extracellular space] <-> Menaquinone 7 [periplasm]

210. Menaquinone secretion (menaquinone 7), periplasmatic
   Menaquinone 7 [periplasm] -> Menaquinone 7 [cytosol]

211. methanesulfonate diffusion extracellular to periplasm
   methanesulfonate [extracellular space] <-> methanesulfonate [periplasm]

212. methanesulfonate transport via ABC system (periplasm), periplasmatic
   ATP [cytosol] + H2O [cytosol] + methanesulfonate [periplasm] -> ADP [cytosol] + H+ [cytosol] + methanesulfonate [cytosol] + phosphate [cytosol]

213. Sodium diffusion extracellular to periplasm
   Sodium [extracellular space] <-> Sodium [periplasm]

214. Nicotinic acid transport by proton symport reversible, periplasmatic
   H+ [cytosol] + Nicotinate [cytosol] <-> H+ [periplasm] + Nicotinate [periplasm]

215. Nicotinate diffusion extracellular to periplasm
   Nicotinate [extracellular space] <-> Nicotinate [periplasm]

216. sodium transport out via proton antiport, periplasmatic
   H+ [periplasm] + Sodium [cytosol] -> H+ [cytosol] + Sodium [periplasm]

217. Nitrosochloramphenicol diffusion extracellular to periplasm
   Nitrosochloramphenicol [extracellular space] <-> Nitrosochloramphenicol [periplasm]

218. Nitrosochloramphenicol transport, reversible, hypothetical reaction, periplasmatic
   Nitrosochloramphenicol [periplasm] <-> Nitrosochloramphenicol [cytosol]

219. Transport of Ammonium ion, periplasmatic
   Ammonium [periplasm] <-> Ammonium [cytosol]

220. Ammonium diffusion extracellular to periplasm
   Ammonium [extracellular space] <-> Ammonium [periplasm]

221. Nitrazepam, Benzalin, Neozepam diffusion extracellular to periplasm
   Nitrazepam, Benzalin, Neozepam [extracellular space] <-> Nitrazepam, Benzalin, Neozepam [periplasm]

222. Nitrazepam transport, reversible, hypothetical reaction, periplasmatic
   Nitrazepam, Benzalin, Neozepam [periplasm] <-> Nitrazepam, Benzalin, Neozepam [cytosol]

223. O2 transport in via diffusion, periplasmatic
   O2 [periplasm] -> O2 [cytosol]

224. O2 diffusion extracellular to periplasm
   O2 [extracellular space] <-> O2 [periplasm]

225. octadecanoate (n-C18:0) diffusion extracellular to periplasm
   octadecanoate (n-C18:0) [extracellular space] <-> octadecanoate (n-C18:0) [periplasm]

226. Octadecanoate transport via proton symport, periplasmatic
   H+ [periplasm] + octadecanoate (n-C18:0) [periplasm] -> H+ [cytosol] + octadecanoate (n-C18:0) [cytosol]

227. Oxalate secretion by diffusion, periplasmatic
   oxalate(2-) [cytosol] -> oxalate(2-) [periplasm]

228. oxalate(2-) diffusion extracellular to periplasm
   oxalate(2-) [extracellular space] <-> oxalate(2-) [periplasm]

229. Lead diffusion extracellular to periplasm
   Lead [extracellular space] <-> Lead [periplasm]

230. Lead (Pb+2) ABC transporter, periplasmatic
   ATP [cytosol] + H2O [cytosol] + Lead [cytosol] -> ADP [cytosol] + H+ [cytosol] + Lead [periplasm] + phosphate [cytosol]

231. Protoheme diffusion extracellular to periplasm
   Protoheme [extracellular space] <-> Protoheme [periplasm]

232. Heme transport via ABC system, periplasmatic
   ATP [cytosol] + H2O [cytosol] + Protoheme [periplasm] -> ADP [cytosol] + H+ [cytosol] + Protoheme [cytosol] + phosphate [cytosol]

233. L-phenylalanine diffusion extracellular to periplasm
   L-phenylalanine [extracellular space] <-> L-phenylalanine [periplasm]

234. L-phenylalanine reversible transport via proton symport, periplasmatic
   H+ [periplasm] + L-phenylalanine [periplasm] <-> H+ [cytosol] + L-phenylalanine [cytosol]

235. phosphate transport via ABC system, periplasmatic
   ATP [cytosol] + H2O [cytosol] + phosphate [periplasm] -> ADP [cytosol] + H+ [cytosol] + 2 phosphate [cytosol]

236. PIt7ir, periplasmatic
   3 Sodium [periplasm] + phosphate [periplasm] -> 3 Sodium [cytosol] + phosphate [cytosol]

237. hydrogenphosphate diffusion extracellular to periplasm
   phosphate [extracellular space] <-> phosphate [periplasm]

238. (R)-Pantothenate diffusion extracellular to periplasm
   (R)-Pantothenate [extracellular space] <-> (R)-Pantothenate [periplasm]

239. Pantothenate transport via ECF transporter, periplasmatic
   ATP [cytosol] + H2O [cytosol] + (R)-Pantothenate [periplasm] -> ADP [cytosol] + H+ [cytosol] + phosphate [cytosol] + (R)-Pantothenate [cytosol]

240. L-proline diffusion extracellular to periplasm
   L-proline [extracellular space] <-> L-proline [periplasm]

241. Transport of Proline via Pat4, periplasmatic
   L-proline [periplasm] <-> L-proline [cytosol]

242. L-proline transport via ABC system, periplasmatic
   ATP [cytosol] + H2O [cytosol] + L-proline [periplasm] -> ADP [cytosol] + H+ [cytosol] + phosphate [cytosol] + L-proline [cytosol]

243. L proline transport in via proton symport, periplasmatic
   H+ [periplasm] + L-proline [periplasm] -> H+ [cytosol] + L-proline [cytosol]

244. Putrescine diffusion extracellular to periplasm
   Putrescine [extracellular space] <-> Putrescine [periplasm]

245. Putrescine-ABC transport, periplasmatic, EC 3.6.3.31
   ATP [cytosol] + H2O [cytosol] + Putrescine [periplasm] -> ADP [cytosol] + H+ [cytosol] + phosphate [cytosol] + Putrescine [cytosol]

246. D-ribose diffusion extracellular to periplasm
   D-ribose [extracellular space] <-> D-ribose [periplasm]

247. D-ribose transport via ABC system, periplasmatic, EC 3.6.3.17
   ATP [cytosol] + H2O [cytosol] + D-ribose [periplasm] -> ADP [cytosol] + H+ [cytosol] + phosphate [cytosol] + D-ribose [cytosol]

248. D-ribose transport out via ABC system, periplasmatic
   ATP [cytosol] + H2O [cytosol] + D-ribose [cytosol] -> ADP [cytosol] + H+ [cytosol] + phosphate [cytosol] + D-ribose [periplasm]

249. Salicin diffusion extracellular to periplasm
   Salicin [extracellular space] <-> Salicin [periplasm]

250. salicin transport via PEP:Pyr PTS, periplasmatic
   Phosphoenolpyruvate [cytosol] + Salicin [periplasm] -> Pyruvate [cytosol] + Salicin 6-phosphate [cytosol]

251. D-glucitol diffusion extracellular to periplasm
   D-glucitol [extracellular space] <-> D-glucitol [periplasm]

252. D sorbitol transport via PEPPyr PTS, periplasmatic
   Phosphoenolpyruvate [cytosol] + D-glucitol [periplasm] -> Pyruvate [cytosol] + D-Sorbitol 6-phosphate [cytosol]

253. L-serine diffusion extracellular to periplasm
   L-serine [extracellular space] <-> L-serine [periplasm]

254. L-serine reversible transport via proton symport, periplasmatic
   H+ [periplasm] + L-serine [periplasm] <-> H+ [cytosol] + L-serine [cytosol]

255. Siroheme diffusion extracellular to periplasm
   Siroheme [extracellular space] <-> Siroheme [periplasm]

256. Siroheme transport via ABC system, periplasmatic
   ATP [cytosol] + H2O [cytosol] + Siroheme [periplasm] -> ADP [cytosol] + H+ [cytosol] + phosphate [cytosol] + Siroheme [cytosol]

257. sulfate diffusion extracellular to periplasm
   sulfate [extracellular space] <-> sulfate [periplasm]

258. sulfate transport in via proton symport, periplasmatic
   H+ [periplasm] + sulfate [periplasm] <-> H+ [cytosol] + sulfate [cytosol]

259. sulfate transport via ABC system, periplasmatic, EC 3.6.3.25
   ATP [cytosol] + H2O [cytosol] + sulfate [periplasm] -> ADP [cytosol] + H+ [cytosol] + phosphate [cytosol] + sulfate [cytosol]

260. Spermidine diffusion extracellular to periplasm
   Spermidine [extracellular space] <-> Spermidine [periplasm]

261. spermidine transport via ABC system, periplasmatic, EC 3.6.3.31
   ATP [cytosol] + H2O [cytosol] + Spermidine [periplasm] -> ADP [cytosol] + H+ [cytosol] + phosphate [cytosol] + Spermidine [cytosol]

262. Succinate diffusion extracellular to periplasm
   Succinate [extracellular space] <-> Succinate [periplasm]

263. succinate transport via proton symport, periplasmatic
   H+ [periplasm] + Succinate [periplasm] <-> H+ [cytosol] + Succinate [cytosol]

264. Sucrose diffusion extracellular to periplasm
   Sucrose [extracellular space] <-> Sucrose [periplasm]

265. sucrose transport via PEP:Pyr PTS, periplasmatic
   Phosphoenolpyruvate [cytosol] + Sucrose [periplasm] -> Pyruvate [cytosol] + Sucrose 6-phosphate [cytosol]

266. sulfoacetate diffusion extracellular to periplasm
   sulfoacetate [extracellular space] <-> sulfoacetate [periplasm]

267. sulfoacetate transport via ABC system, periplasmatic
   ATP [cytosol] + H2O [cytosol] + sulfoacetate [periplasm] -> ADP [cytosol] + H+ [cytosol] + phosphate [cytosol] + sulfoacetate [cytosol]

268. Taurine diffusion extracellular to periplasm
   Taurine [extracellular space] <-> Taurine [periplasm]

269. taurine transport via ABC system, periplasmatic, EC 3.6.3.36
   ATP [cytosol] + H2O [cytosol] + Taurine [periplasm] -> ADP [cytosol] + H+ [cytosol] + phosphate [cytosol] + Taurine [cytosol]

270. Thiamin diffusion extracellular to periplasm
   Thiamin [extracellular space] <-> Thiamin [periplasm]

271. thiamine transport via ABC system, periplasmatic
   ATP [cytosol] + H2O [cytosol] + Thiamin [periplasm] -> ADP [cytosol] + H+ [cytosol] + phosphate [cytosol] + Thiamin [cytosol]

272. Thymidine diffusion extracellular to periplasm
   Thymidine [extracellular space] <-> Thymidine [periplasm]

273. Thymidine Transport in via Proton Symport Reversible, periplasmatic
   H+ [periplasm] + Thymidine [periplasm] <-> H+ [cytosol] + Thymidine [cytosol]

274. Trehalose diffusion extracellular to periplasm
   Trehalose [extracellular space] <-> Trehalose [periplasm]

275. trehalose transport via PEP:Pyr PTS, periplasmatic, EC 2.7.1.69
   Phosphoenolpyruvate [cytosol] + Trehalose [periplasm] -> Pyruvate [cytosol] + alpha,alpha-Trehalose 6-phosphate [cytosol]

276. thiosulfate(2-) diffusion extracellular to periplasm
   thiosulfate(2-) [extracellular space] <-> thiosulfate(2-) [periplasm]

277. thiosulfate transport via ABC system, periplasmatic, EC 3.6.3.25
   ATP [cytosol] + H2O [cytosol] + thiosulfate(2-) [periplasm] -> ADP [cytosol] + H+ [cytosol] + phosphate [cytosol] + thiosulfate(2-) [cytosol]

278. L-tyrosine diffusion extracellular to periplasm
   L-tyrosine [extracellular space] <-> L-tyrosine [periplasm]

279. L-tyrosine reversible transport via proton symport, periplasmatic
   H+ [periplasm] + L-tyrosine [periplasm] <-> H+ [cytosol] + L-tyrosine [cytosol]

280. uracil diffusion extracellular to periplasm
   uracil [extracellular space] <-> uracil [periplasm]

281. uracil transport in via proton symport, periplasmatic
   H+ [periplasm] + uracil [periplasm] -> H+ [cytosol] + uracil [cytosol]

282. Uridine diffusion extracellular to periplasm
   Uridine [extracellular space] <-> Uridine [periplasm]

283. Uridine Transport in via Proton Symport Reversible, periplasmatic
   H+ [periplasm] + Uridine [periplasm] <-> H+ [cytosol] + Uridine [cytosol]

284. L-valine diffusion extracellular to periplasm
   L-valine [extracellular space] <-> L-valine [periplasm]

285. L-valine transport via ABC system, periplasmatic
   ATP [cytosol] + H2O [cytosol] + L-valine [periplasm] -> ADP [cytosol] + H+ [cytosol] + phosphate [cytosol] + L-valine [cytosol]

286. aldehydo-D-xylose diffusion extracellular to periplasm
   aldehydo-D-xylose [extracellular space] <-> aldehydo-D-xylose [periplasm]

287. D-xylose transport via ABC system, periplasmatic
   ATP [cytosol] + H2O [cytosol] + aldehydo-D-xylose [periplasm] -> ADP [cytosol] + H+ [cytosol] + phosphate [cytosol] + aldehydo-D-xylose [cytosol]